L-threonine biosynthesis in Stygiolobus azoricus

Class: Amino-acid biosynthesis. Proteins placed by automatic annotation (unreviewed entries).

Sub-pathway: L-threonine from L-aspartate
Step 1 of 5: aspartate kinase (EC 2.7.2.4). Genes: D1868_04520 (A0A650CN88)
  L-aspartate + ATP = 4-phospho-L-aspartate + ADP [RHEA:23776]
Step 4 of 5: homoserine kinase (EC 2.7.1.39). Genes: thrB (D1868_10335, A0A650CR68)
  L-homoserine + ATP = O-phospho-L-homoserine + ADP + H(+) [RHEA:13985]
Step 5 of 5: threonine synthase (EC 4.2.3.1). Genes: D1868_04525 (A0A650CP81)
  O-phospho-L-homoserine + H2O = L-threonine + phosphate [RHEA:10840]

Not placed at a step:
Other members. Genes: D1868_05560 (A0A650CNU8)
